A KEGG organism pathway
Organism: Marivivens sp. JLT3646 (Prokaryotes > Bacteria > Alphaproteobacteria > Marivivens)
The steps and any description are KEGG's general ones. This genome's genes are matched to them by orthology.

Reaction sequence 1
Step 1: Acetyl-CoA + Oxaloacetate <=> Citrate. Citrate + CoA <=> Acetyl-CoA + H2O + Oxaloacetate (R00351, EC 2.3.3.1). Catalysed by citrate synthase: BSK21_07505.
Step 2: Citrate <=> Isocitrate. Citrate <=> cis-Aconitate + H2O (R01325, EC 4.2.1.3). Catalysed by aconitate hydratase 2 / 2-methylisocitrate dehydratase: BSK21_05995. Then: Isocitrate <=> cis-Aconitate + H2O (R01900, EC 4.2.1.3). Catalysed by aconitate hydratase 2 / 2-methylisocitrate dehydratase: BSK21_05995. Alternatively: Citrate <=> Isocitrate (R01324, EC 4.2.1.3). Catalysed by aconitate hydratase 2 / 2-methylisocitrate dehydratase: BSK21_05995.
Step 3: Isocitrate => 2-Oxoglutarate. Isocitrate + NADP+ <=> Oxalosuccinate + NADPH + H+ (R01899, EC 1.1.1.42). Catalysed by isocitrate dehydrogenase: BSK21_03165, BSK21_06095. Then: Oxalosuccinate <=> 2-Oxoglutarate + CO2 (R00268, EC 1.1.1.42). Catalysed by isocitrate dehydrogenase: BSK21_03165, BSK21_06095. Alternatively: Isocitrate + NADP+ <=> 2-Oxoglutarate + CO2 + NADPH + H+ (R00267, EC 1.1.1.42). Catalysed by isocitrate dehydrogenase: BSK21_03165, BSK21_06095.
Step 4: 2-Oxoglutarate + Enzyme N6-(lipoyl)lysine => [Dihydrolipoyllysine-residue succinyltransferase] S-succinyldihydrolipoyllysine. 2-Oxoglutarate + Thiamin diphosphate <=> 3-Carboxy-1-hydroxypropyl-ThPP + CO2 (R00621, EC 1.2.4.2). Catalysed by 2-oxoglutarate dehydrogenase E1 component: BSK21_11470. Then: 3-Carboxy-1-hydroxypropyl-ThPP + Enzyme N6-(lipoyl)lysine <=> [Dihydrolipoyllysine-residue succinyltransferase] S-succinyldihydrolipoyllysine + Thiamin diphosphate (R03316, EC 1.2.4.2). Catalysed by 2-oxoglutarate dehydrogenase E1 component: BSK21_11470. Alternatively: 2-Oxoglutarate + Enzyme N6-(lipoyl)lysine <=> [Dihydrolipoyllysine-residue succinyltransferase] S-succinyldihydrolipoyllysine + CO2 (R01700, EC 1.2.4.2). Catalysed by 2-oxoglutarate dehydrogenase E1 component: BSK21_11470.
Step 5: [Dihydrolipoyllysine-residue succinyltransferase] S-succinyldihydrolipoyllysine <=> Succinyl-CoA + Enzyme N6-(dihydrolipoyl)lysine. Succinyl-CoA + Enzyme N6-(dihydrolipoyl)lysine <=> CoA + [Dihydrolipoyllysine-residue succinyltransferase] S-succinyldihydrolipoyllysine (R02570, EC 2.3.1.61). Catalysed by 2-oxoglutarate dehydrogenase E2 component (dihydrolipoamide succinyltransferase): BSK21_11475.
Step 6: Enzyme N6-(dihydrolipoyl)lysine <=> Enzyme N6-(lipoyl)lysine. Enzyme N6-(dihydrolipoyl)lysine + NAD+ <=> Enzyme N6-(lipoyl)lysine + NADH + H+ (R07618, EC 1.8.1.4). Catalysed by dihydrolipoyl dehydrogenase: BSK21_05030, BSK21_11485.
Step 7: Succinyl-CoA <=> Succinate. ATP + Succinate + CoA <=> ADP + Orthophosphate + Succinyl-CoA (R00405, EC 6.2.1.5). Catalysed by succinyl-CoA synthetase alpha subunit: BSK21_11460; succinyl-CoA synthetase beta subunit: BSK21_11455.
Step 8: Succinate <=> Fumarate. Quinone + Succinate <=> Hydroquinone + Fumarate (R02164, EC 1.3.5.1). Catalysed by succinate dehydrogenase flavoprotein subunit: BSK21_11410; succinate dehydrogenase iron-sulfur subunit: BSK21_11390; succinate dehydrogenase cytochrome b subunit: BSK21_11420; succinate dehydrogenase membrane anchor subunit: BSK21_11415.
Step 9: Fumarate <=> (S)-Malate. (S)-Malate <=> Fumarate + H2O (R01082, EC 4.2.1.2). Catalysed by fumarate hydratase, class II: BSK21_07175.
Step 10: (S)-Malate <=> Oxaloacetate. (S)-Malate + NAD+ <=> Oxaloacetate + NADH + H+ (R00342, EC 1.1.1.37). Catalysed by malate dehydrogenase: BSK21_11450.

Reaction sequence 2
Step 1: Pyruvate + Thiamin diphosphate => 2-(alpha-Hydroxyethyl)thiamine diphosphate. Pyruvate + Thiamin diphosphate <=> 2-(alpha-Hydroxyethyl)thiamine diphosphate + CO2 (R00014, EC 1.2.4.1). Catalysed by pyruvate dehydrogenase E1 component subunit alpha: BSK21_07645; pyruvate dehydrogenase E1 component subunit beta: BSK21_07650.
Step 2: 2-(alpha-Hydroxyethyl)thiamine diphosphate + Enzyme N6-(lipoyl)lysine <=> [Dihydrolipoyllysine-residue acetyltransferase] S-acetyldihydrolipoyllysine + Thiamin diphosphate (R03270, EC 1.2.4.1). Catalysed by pyruvate dehydrogenase E1 component subunit alpha: BSK21_07645; pyruvate dehydrogenase E1 component subunit beta: BSK21_07650.
Step 3: [Dihydrolipoyllysine-residue acetyltransferase] S-acetyldihydrolipoyllysine <=> Acetyl-CoA + Enzyme N6-(dihydrolipoyl)lysine. Acetyl-CoA + Enzyme N6-(dihydrolipoyl)lysine <=> CoA + [Dihydrolipoyllysine-residue acetyltransferase] S-acetyldihydrolipoyllysine (R02569, EC 2.3.1.12). Catalysed by pyruvate dehydrogenase E2 component (dihydrolipoyllysine-residue acetyltransferase): BSK21_07655.
  Alternative to steps 1-3: Pyruvate => Acetyl-CoA. Pyruvate + CoA + NAD+ <=> Acetyl-CoA + CO2 + NADH + H+ (R00209, EC 1.2.1.104). Catalysed by pyruvate dehydrogenase E1 component subunit alpha: BSK21_07645; pyruvate dehydrogenase E1 component subunit beta: BSK21_07650; dihydrolipoyl dehydrogenase: BSK21_05030, BSK21_11485; pyruvate dehydrogenase E2 component (dihydrolipoyllysine-residue acetyltransferase): BSK21_07655.
Step 4: Enzyme N6-(dihydrolipoyl)lysine <=> Enzyme N6-(lipoyl)lysine. Reaction R07618 (BSK21_05030, BSK21_11485), as in step 6 of reaction sequence 1.

Further reactions
  Oxaloacetate => Phosphoenolpyruvate. ATP + Oxaloacetate <=> ADP + Phosphoenolpyruvate + CO2 (R00341, EC 4.1.1.49). Catalysed by phosphoenolpyruvate carboxykinase (ATP): BSK21_01030.
  Pyruvate => Oxaloacetate. ATP + Pyruvate + HCO3- <=> ADP + Orthophosphate + Oxaloacetate (R00344, EC 6.4.1.1). Catalysed by pyruvate carboxylase: BSK21_04190.

Compounds on the reference map, across all species
Pyruvate; Acetyl-CoA; 2-Oxoglutarate; Oxaloacetate; Succinate; Thiamin diphosphate; Phosphoenolpyruvate; Succinyl-CoA; Fumarate; (S)-Malate; Citrate; Isocitrate; cis-Aconitate; 2-(alpha-Hydroxyethyl)thiamine diphosphate; Oxalosuccinate; 3-Carboxy-1-hydroxypropyl-ThPP; Enzyme N6-(lipoyl)lysine; Enzyme N6-(dihydrolipoyl)lysine; [Dihydrolipoyllysine-residue succinyltransferase] S-succinyldihydrolipoyllysine; [Dihydrolipoyllysine-residue acetyltransferase] S-acetyldihydrolipoyllysine

The pathway described above: Citrate cycle (TCA cycle) - Marivivens sp. JLT3646
KEGG pathway don00020
Class: Metabolism > Carbohydrate metabolism

The citrate cycle (TCA cycle, Krebs cycle) is an important aerobic pathway for the final steps of the oxidation of carbohydrates and fatty acids. The cycle starts with acetyl-CoA, the activated form of acetate, derived from glycolysis and pyruvate oxidation for carbohydrates and from beta oxidation of fatty acids. The two-carbon acetyl group in acetyl-CoA is transferred to the four-carbon compound of oxaloacetate to form the six-carbon compound of citrate. In a series of reactions two carbons in citrate are oxidized to CO2 and the reaction pathway supplies NADH for use in the oxidative phosphorylation and other metabolic processes. The pathway also supplies important precursor metabolites including 2-oxoglutarate. At the end of the cycle the remaining four-carbon part is transformed back to oxaloacetate. According to the genome sequence data, many organisms seem to lack genes for the full cycle, but contain genes for specific segments.

Modules complete in this genome
  Citrate cycle, first carbon oxidation, oxaloacetate => 2-oxoglutarate (M00010)
  Citrate cycle, second carbon oxidation, 2-oxoglutarate => oxaloacetate (M00011)
  Gluconeogenesis, oxaloacetate => fructose-6P (M00003)
  Citrate cycle (TCA cycle, Krebs cycle) (M00009)
  Pyruvate oxidation, pyruvate => acetyl-CoA (M00307)

Related pathways
  Glycolysis / Gluconeogenesis; Ascorbate and aldarate metabolism; Fatty acid biosynthesis; Fatty acid degradation; Oxidative phosphorylation; Arginine biosynthesis; Alanine, aspartate and glutamate metabolism; Valine, leucine and isoleucine degradation; Tyrosine metabolism; D-Amino acid metabolism; Glyoxylate and dicarboxylate metabolism
